L-histidine degradation into L-glutamate in Pusillimonas noertemannii

Class: Amino-acid degradation. Proteins placed by automatic annotation (unreviewed entries).

Sub-pathway: N-formimidoyl-L-glutamate from L-histidine
Step 2 of 3: urocanate hydratase (EC 4.2.1.49). Genes: hutU (C7440_1884, A0A2U1CMZ9)
  4-imidazolone-5-propanoate = trans-urocanate + H2O [RHEA:13101]
Step 3 of 3: imidazolonepropionase (EC 3.5.2.7). Genes: hutI (C7440_1886, A0A2U1CMZ7)
  4-imidazolone-5-propanoate + H2O = N-formimidoyl-L-glutamate [RHEA:23660]

Sub-pathway: L-glutamate from N-formimidoyl-L-glutamate (hydrolase route)
Step 1 of 1: formimidoylglutamase (EC 3.5.3.8). Genes: hutG (C7440_1885, A0A2U1CN11)
  N-formimidoyl-L-glutamate + H2O = formamide + L-glutamate [RHEA:22492]
